# Solute transport > channels > VIC superfamily

Organism: Erigeron canadensis
Source: MapMan bin assignment (PLAZA 5.0)

Solute transport > channels > VIC superfamily > voltage-gated calcium cation channel (TPC) (1):
- ECA234G3736

Solute transport > channels > VIC superfamily > voltage-gated potassium cation channel (AKT/SKOR/GORK) (14):
- ECA233G0901
- ECA233G2705
- ECA233G3290
- ECA234G3186
- ECA234G4339
- ECA236G0389
- ECA236G1250
- ECA238G0213
- ECA238G3089
- ECA238G3335
- ECA238G4022
- ECA246G1246
- ECA246G2572
- ECA246G4084

Solute transport > channels > VIC superfamily > voltage-gated potassium cation channel (TPK/KCO) (8):
ECA232G3152, ECA234G4397, ECA236G0329, ECA240G3229, ECA246G1874, ECA247G3709, ECA248G3442, ECA248G3662

Solute transport > channels > VIC superfamily > cyclic nucleotide-gated cation channel (CNGC) (19):
- ECA238G4091
- ECA240G2862
- ECA238G0221
- ECA236G0175
- ECA240G2297
- ECA236G3411
- ECA238G2443
- ECA233G3351
- ECA247G3777
- ECA240G1897
- ECA232G2332
- ECA247G4026
- ECA238G0399
- ECA240G1105
- ECA240G1776
- ECA233G0755
- ECA238G0421
- ECA234G3744
- ECA234G2112

Solute transport > channels > VIC superfamily > cation channel (DMI1) (3):
- ECA233G2689
- ECA236G1516
- ECA248G1279

Identifier: 24.3.2
Parent bin: Solute transport > channels
Child terms with annotated genes: Solute transport > channels > VIC superfamily > voltage-gated calcium cation channel (TPC) (1); Solute transport > channels > VIC superfamily > voltage-gated potassium cation channel (AKT/SKOR/GORK) (14); Solute transport > channels > VIC superfamily > voltage-gated potassium cation channel (TPK/KCO) (8); Solute transport > channels > VIC superfamily > cyclic nucleotide-gated cation channel (CNGC) (19); Solute transport > channels > VIC superfamily > cation channel (DMI1) (3)
